DTTP biosynthesis in Candidatus Odyssella acanthamoebae

Class: Pyrimidine metabolism. Proteins placed by automatic annotation (unreviewed entries).

Member: thymidylate synthase (FAD) (EC 2.1.1.148). Genes: thyX (ID47_10200, A0A077AWW5)
  dUMP + (6R)-5,10-methylene-5,6,7,8-tetrahydrofolate + NADPH + H(+) = dTMP + (6S)-5,6,7,8-tetrahydrofolate + NADP(+) [RHEA:29043]
